Oxidative phosphorylation in Penicillium solitum

Class: Energy metabolism. Proteins placed by automatic annotation (unreviewed entries).

Member: cytochrome-c oxidase (EC 7.1.1.9). Genes: cox1 (PSOM_05, G8I2R2)
  4 Fe(II)-[cytochrome c] + O2 + 8 H(+)(in) = 4 Fe(III)-[cytochrome c] + 2 H2O + 4 H(+)(out) [RHEA:11436]
Other members. Genes: PENSOL_c035G08190 (A0A1V6QV84), PENSOL_c022G03549 (A0A1V6R0S7), PENSOL_c015G05959 (A0A1V6R545), PENSOL_c004G07769 (A0A1V6RHQ1)
